1,6-anhydro-N-acetylmuramate degradation in Persicitalea jodogahamensis

Class: Amino-sugar metabolism. Proteins placed by automatic annotation (unreviewed entries).

Member: anhydro-N-acetylmuramic acid kinase (EC 2.7.1.170). Genes: anmK (GCM10007390_26380, A0A8J3G995)
  1,6-anhydro-N-acetyl-beta-muramate + ATP + H2O = N-acetyl-D-muramate 6-phosphate + ADP + H(+) [RHEA:24952]
